EMBL GEMs Granulicoccus phenolivorans DSM 17626: Murein Biosynthesis
Organism: Granulicoccus phenolivorans DSM 17626
3 reactions and 5 genes.
The model file names no subsystems; reactions are grouped by the subsystem or pathway that their identifiers have in BiGG, VMH, KEGG or MetaCyc, so a group may be only a fragment of its pathway.

- H2O + Two linked disacharide pentapeptide and tetrapeptide murein units (uncrosslinked, middle of chain) → D-Alanine + Two linked disacharide tetrapeptide murein units (uncrosslinked, middle of chain) in the periplasm. Murein D,D-carboxypeptidase (murein5p4p) (periplasm) (EC 3.4.16.4), encoded by WP_051215569.1.
- 2 Undecaprenyl-diphospho-N-acetylmuramoyl-(N-acetylglucosamine)-L-ala-D-glu-meso-2,6-diaminopimeloyl-D-ala-D-ala [cytosol] → 2 H+ [cytosol] + 2 Undecaprenyl diphosphate [cytosol] + Two linked disacharide pentapeptide murein units (uncrosslinked, middle of chain) [periplasm]. Murein polymerizing transglycosylase, encoded by WP_051215374.1 or WP_081683825.1.
- Two linked disacharide pentapeptide murein units (uncrosslinked, middle of chain) → D-Alanine + Two disacharide linked murein units, pentapeptide crosslinked tetrapeptide (A2pm->D-ala) (middle of chain) in the periplasm. Murein crosslinking transpeptidase 1A:(A2pm->D-ala) (periplasm), encoded by WP_026927500.1 or WP_026928386.1.

Genes: WP_026927500.1, WP_026928386.1, WP_051215569.1, WP_051215374.1, WP_081683825.1